Glycogen biosynthesis in Yarrowia lipolytica CLIB122

Class: Glycan biosynthesis. Proteins placed by automatic annotation (unreviewed entries).

Member: glycogen(starch) synthase (EC 2.4.1.11). Genes: YALI0_F18502g (Q6C181)
  [(1->4)-alpha-D-glucosyl](n) + UDP-alpha-D-glucose = [(1->4)-alpha-D-glucosyl](n+1) + UDP + H(+) [RHEA:18549]
